L-tryptophan biosynthesis in Thalassovita taeanensis

Class: Amino-acid biosynthesis. Proteins placed by automatic annotation (unreviewed entries).

Sub-pathway: L-tryptophan from chorismate
Step 1 of 5: anthranilate synthase (EC 4.1.3.27). Genes: trpE (SAMN04488092_101161, A0A1H8YW69)
  chorismate + L-glutamine = anthranilate + pyruvate + L-glutamate + H(+) [RHEA:21732]
Step 2 of 5: anthranilate phosphoribosyltransferase (EC 2.4.2.18). Genes: trpD (SAMN04488092_101157, A0A1H8YVY6)
  N-(5-phospho-beta-D-ribosyl)anthranilate + diphosphate = 5-phospho-alpha-D-ribose 1-diphosphate + anthranilate [RHEA:11768]
Step 3 of 5: phosphoribosylanthranilate isomerase (EC 5.3.1.24). Genes: trpF (SAMN04488092_109121, A0A1H9HHF7)
  N-(5-phospho-beta-D-ribosyl)anthranilate = 1-(2-carboxyphenylamino)-1-deoxy-D-ribulose 5-phosphate [RHEA:21540]
Step 4 of 5: indole-3-glycerol-phosphate synthase (EC 4.1.1.48). Genes: trpC (SAMN04488092_101156, A0A1H8YVX2)
  1-(2-carboxyphenylamino)-1-deoxy-D-ribulose 5-phosphate + H(+) = (1S,2R)-1-C-(indol-3-yl)glycerol 3-phosphate + CO2 + H2O [RHEA:23476]
Step 5 of 5: tryptophan synthase (EC 4.2.1.20). Genes: trpA (SAMN04488092_109111, A0A1H9HG91), trpB (SAMN04488092_109120, A0A1H9HGZ5)
  (1S,2R)-1-C-(indol-3-yl)glycerol 3-phosphate + L-serine = D-glyceraldehyde 3-phosphate + L-tryptophan + H2O [RHEA:10532]
